5-methoxycarbonylmethyl-2-thiouridine-tRNA biosynthesis in Sclerotinia trifoliorum

Class: tRNA modification. Proteins placed by automatic annotation (unreviewed entries).

Member: molybdopterin synthase sulfurtransferase (EC 2.8.1.11); molybdopterin-synthase adenylyltransferase (EC 2.7.7.80). Genes: uba4 (SCLTRI_LOCUS1304, A0A8H2VNH0)
  [molybdopterin-synthase sulfur-carrier protein]-C-terminal Gly-Gly-AMP + S-sulfanyl-L-cysteinyl-[cysteine desulfurase] + AH2 = [molybdopterin-synthase sulfur-carrier protein]-C-terminal-Gly-aminoethanethioate + L-cysteinyl-[cysteine desulfurase] + A + AMP + 2 H(+) [RHEA:48612]
  [molybdopterin-synthase sulfur-carrier protein]-C-terminal Gly-Gly + ATP + H(+) = [molybdopterin-synthase sulfur-carrier protein]-C-terminal Gly-Gly-AMP + diphosphate [RHEA:43616]
Member: tRNA carboxymethyluridine synthase (EC 2.3.1.311). Genes: SCLTRI_LOCUS7343 (A0A8H2ZT34)
  uridine(34) in tRNA + acetyl-CoA + S-adenosyl-L-methionine + H2O = 5-(carboxymethyl)uridine(34) in tRNA + 5'-deoxyadenosine + L-methionine + CoA + 2 H(+) [RHEA:61020]
Other members. Genes: SCLTRI_LOCUS9322 (A0A8H2W340), NCS6 (SCLTRI_LOCUS276, A0A8H2ZKI6), NCS2 (SCLTRI_LOCUS3727, A0A8H2ZP20), SCLTRI_LOCUS4792 (A0A8H2ZQ30), SCLTRI_LOCUS4778 (A0A8H2ZQK5), URM1 (SCLTRI_LOCUS4793, A0A8H2ZQL1), SCLTRI_LOCUS7492 (A0A8H2ZSQ8), SCLTRI_LOCUS8408 (A0A8H2ZTL1)
